Gut microbiome atlas model msp_0782, a genome-scale metabolic model of Candidatus Gastranaerophilales bacterium MH 37 & HUM 20 / Melainabacteria sp. 35 41 (metagenomic species pangenome msp_0782): subsystems with one or two reactions
The model file names no subsystems; reactions are grouped by the subsystem or pathway that their identifiers have in BiGG, VMH, KEGG or MetaCyc, so a group may be only a fragment of its pathway.

(aminomethyl)phosphonate degradation
- H2O + PPi -> 2 Phosphate + 2 H+ in the cytosol. Pyrophosphate phosphohydrolase (EC 3.6.1.1), no gene assigned.

pyruvate fermentation to acetate and lactate I
- NAD + CoA + Pyruvate -> NADH + CO2 + Acetyl-CoA in the cytosol. pyruvate:NAD+ 2-oxidoreductase (CoA-acetylating) (EC 1.2.4.1, 1.8.1.4, 2.3.1.12, 1.2.1.51), no gene assigned.

pyruvate fermentation to ethanol II
- Pyruvate + H+ -> CO2 + Acetaldehyde in the cytosol. Pyruvate carboxy-lyase (EC 4.1.1.1), no gene assigned.

superoxide radicals degradation
- 2 O2- -> O2 + H2O2 in the cytosol. Superoxide:superoxide oxidoreductase (EC 1.15.1.1), no gene assigned.

D-Alanine metabolism
- L-Alanine <-> D-Alanine in the cytosol. L-Alanine racemase (EC 5.1.1.1), no gene assigned.
- ATP + 2 D-Alanine -> ADP + Phosphate + H+ + Ala-Ala in the cytosol. D-AlanineD-Alanine ligase (ADP-forming) (EC 6.3.2.4), no gene assigned.

choline-O-sulfate degradation
- H2O + Choline sulfate -> Sulfate + H+ + Choline in the cytosol. Choline sulfate sulfohydrolase (EC 3.1.6.6), no gene assigned.

Carbon fixation in photosynthetic organisms
- D-fructose-6-phosphate + Glyceraldehyde3-phosphate <-> D-Xylulose5-phosphate + D-Erythrose4-phosphate in the cytosol. D-Fructose 6-phosphate:D-glyceraldehyde-3-phosphate glycolaldehyde (EC 2.2.1.1), no gene assigned.
- Sedoheptulose 1,7-bisphosphate <-> Glycerone-phosphate + D-Erythrose4-phosphate in the cytosol. Sedoheptulose 1,7-bisphosphate D-glyceraldehyde-3-phosphate-lyase (EC 4.1.2.13), no gene assigned.

Methane metabolism
- D-fructose-1,6-bisphosphate <-> Glycerone-phosphate + Glyceraldehyde3-phosphate in the cytosol. D-Fructose-1,6-bisphosphate D-glyceraldehyde-3-phosphate-lyase (EC 4.1.2.13), no gene assigned.

Synthesis and degradation of ketone bodies
- NAD + (R)-3-Hydroxybutanoate <-> NADH + H+ + Acetoacetate in the cytosol. (R)-3-Hydroxybutanoate:NAD+ oxidoreductase (EC 1.1.1.30), no gene assigned.
- H2O + Acetyl-CoA + Acetoacetyl-CoA -> CoA + H+ + HMG-CoA in the cytosol. (S)-3-Hydroxy-3-methylglutaryl-CoA acetoacetyl-CoA-lyase (EC 2.3.3.10, 4.1.3.5), no gene assigned.

superpathway of (Kdo)2-lipid A biosynthesis
- D-Arabinose5-phosphate <-> D-Ribulose5-phosphate in the cytosol. D-Arabinose-5-phosphate ketol-isomerase (EC 5.3.1.13), no gene assigned.

Benzoate degradation
- NADPH + H+ + Acetoacetyl-CoA -> NADP + (S)-3-Hydroxybutyryl-CoA in the cytosol. (S)-3-Hydroxybutanoyl-CoA:NADP+ oxidoreductase (EC 1.1.1.157), no gene assigned.
- H+ + 4-Carboxymuconolactone <-> CO2 + 3-oxoadipate-enol-lactone in the cytosol. 4-Carboxymuconolactone carboxy-lyase (EC 4.1.1.44), no gene assigned.

Retinol metabolism
- NADH + H+ + Retinal -> NAD + Retinol in the cytosol. Retinol:NAD+ oxidoreductase (EC 1.1.1.105, 1.1.1.1), no gene assigned.

L-lysine biosynthesis I
- Pyruvate + L-Aspartate4-semialdehyde -> 2 H2O + H+ + Dihydrodipicolinate in the cytosol. L-Aspartate-4-semialdehyde hydro-lyase (adding pyruvate and (EC 4.2.1.52), no gene assigned.

Taurine and hypotaurine metabolism
- H2O + NAD + 3-Sulfinoalanine -> NADH + H+ + L-Cysteate in the cytosol. rxn01758, no gene assigned.

Ascorbate and aldarate metabolism
- 2 H2O + NAD + Glucurone -> NADH + 3 H+ + D-Glucarate in the cytosol. D-Glucuronolactone:NAD+ oxidoreductase (EC 1.2.1.3), no gene assigned.

Histidine metabolism
- H2O + L-histidinol-phosphate -> Phosphate + H+ + L-Histidinol in the cytosol. L-Histidinol-phosphate phosphohydrolase (EC 3.1.3.15), no gene assigned.
- H2O + NAD + Imidazole acetaldehyde -> NADH + 2 H+ + 4-Imidazoleacetate in the cytosol. Imidazole acetaldehyde:NAD+ oxidoreductase (EC 1.2.1.3), no gene assigned.

superpathway of seleno-compound metabolism
- O-Acetyl-L-serine + Selenide <-> Acetate + H+ + Selenocysteine in the cytosol. O3-Acetyl-L-serine acetate-lyase (adding hydrogen sulfide) (EC 2.5.1.47), no gene assigned.

D-Arginine and D-ornithine metabolism
- H2O + NADP + 2,4-Diaminopentanoate <-> NADPH + NH3 + H+ + 2-Amino-4-oxopentanoate in the cytosol. D-threo-2,4-diaminopentanoate:NADP+ oxidoreductase(phosphorylating) (EC 1.2.1.12, 1.4.1.12), no gene assigned.

Selenocompound metabolism
- H2O + Selenomethionine <-> NH3 + 2-Oxobutyrate + Methaneselenol in the cytosol. Selenomethionine methanethiol-lyase (deaminating) (EC 4.4.1.11), no gene assigned.
- 3 NADPH + 3 H+ + Selenite -> 3 H2O + 3 NADP + Selenide in the cytosol. Hydrogen selenide:NADP+ oxidoreductase (EC 1.8.1.-), no gene assigned.

lactose degradation II
- H2O + 3-Ketolactose -> beta-D-Glucose + 3-Keto-beta-D-galactose in the cytosol. 3-Ketolactose galactohydrolase (EC 3.2.1.23), no gene assigned.

Tyrosine metabolism
- NADH + H+ + 3,4-Dihydroxymandelaldehyde -> NAD + 3,4-Dihydroxyphenylethyleneglycol in the cytosol. 3,4-Dihydroxyphenylethyleneglycol:NAD+ oxidoreductase (EC 1.1.1.1), no gene assigned.

Phenylpropanoid biosynthesis
- H2O + beta-D-Glucosyl-2-coumarinate -> D-Glucose + 2-Coumarinate in the cytosol. beta-D-Glucosyl-2-coumarinate glucohydrolase (EC 3.2.1.21), no gene assigned.

Chlorocyclohexane and chlorobenzene degradation
- H2O + Chloroacetic acid <-> H+ + Cl- + Glycolate in the cytosol. Chloroacetic acid halidohydrolase (EC 3.8.1.2, 3.8.1.3), no gene assigned.

poly(ribitol phosphate) wall teichoic acid biosynthesis I (B. subtilis)
- UDP-N-acetyl-D-mannosamine + Undecaprenyl diphospho N-acetyl-glucosamine <-> UDP + N-Acetyl-beta-D-mannosaminyl-1,4-N-acetyl-D- glucosaminyldiphosphoundecaprenol in the cytosol. UDP-N-acetyl-D-mannosamine:N-acetyl-beta-D- (EC 2.4.1.187), no gene assigned.

acetyl-CoA fermentation to butanoate II
- NADPH + H+ + Acetoacetyl-CoA -> NADP + 3-Hydroxybutanoyl-CoA in the cytosol. (S)-3-Hydroxybutanoyl-CoA:NADP+ oxidoreductase (EC 1.1.1.157), no gene assigned.

Aminobenzoate degradation
- 2 H2O + Cyanobenzene <-> NH3 + Benzoate in the cytosol. Nitrile aminohydrolase (EC 3.5.5.1), no gene assigned.

Limonene and pinene degradation
- H2O + NAD + Perillaldehyde -> NADH + 2 H+ + Perillic acid in the cytosol. Aldehyde:NAD+ oxidoreductase (EC 1.2.1.3), no gene assigned.

Biosynthesis of ansamycins
- ribose-5-phosphate + Aminofructose 6-phosphate -> Sedoheptulose7-phosphate + Iminoerythrose 4-phosphate in the cytosol. sedoheptulose-7-phosphate:D-glyceraldehyde-3-phosphate (EC 2.2.1.1), no gene assigned.

Naphthalene degradation
- NADH + H+ + 1-Naphthaldehyde -> NAD + 1-Naphthalenemethanol in the cytosol. alcohol:NAD+ oxidoreductase (EC 1.1.1.1), no gene assigned.
- NADH + H+ + 2-Naphthaldehyde -> NAD + (2-Naphthyl)methanol in the cytosol. alcohol:NAD+ oxidoreductase (EC 1.1.1.1), no gene assigned.

long-chain fatty acid activation
- ATP + CoA + H+ + Myristic acid -> PPi + AMP + Myristoyl-CoA in the cytosol. fatty-acid--CoA ligase (tetradecanoate) (EC 6.2.1.3), no gene assigned.

Fatty Acid Degradation
- NADH + H+ + RCHO -> NAD + 1-Alcohol in the cytosol. primary_alcohol:NAD+ oxidoreductase (EC 1.1.1.1, 1.1.1.71), no gene assigned.
- NAD + Reduced rubredoxin <-> NADH + H+ + Oxidized rubredoxin in the cytosol. Rubredoxin:NAD+ oxidoreductase (EC 1.18.1.1, 1.18.1.4), no gene assigned.

N-Glycan biosynthesis
- GDP-mannose + Dolichyl phosphate <-> GDP + Dolichyl phosphate D-mannose in the cytosol. GDPmannose:dolichyl-phosphate O-beta-D-mannosyltransferase (EC 2.4.1.83), no gene assigned.

Glycosphingolipid biosynthesis - ganglio series
- H2O + GM2 -> N-Acetyl-D-chondrosamine + GM3 in the cytosol. N-Acetyl-D-galactosaminyl-(N-acetylneuraminyl)-D-galactosyl-D- (EC 3.2.1.52), no gene assigned.

Penicillin and cephalosporin biosynthesis
- H2O + Penam -> H+ + Penicilloic acid in the cytosol. Penicillin hydrolase (EC 3.5.2.6), no gene assigned.

UREA CYCLE
- 2 ATP + NH3 + H2CO3 -> 2 ADP + Phosphate + H+ + Carbamoylphosphate in the cytosol. rxn07456 (EC 6.3.5.5), no gene assigned.

Biosynthesis of unsaturated fatty acids
- NADPH + H+ + 3-Oxostearoyl-CoA -> NADP + 3-Hydroxystearoyl-CoA in the cytosol. rxn07573 (EC 1.1.1.-), no gene assigned.

Styrene degradation
- NH3 + PACT -> 2 H2O + H+ + Benzyl cyanide in the cytosol. phenylacetonitrile aminohydrolase (EC 3.5.5.1), no gene assigned.

enterobacterial common antigen biosynthesis
- UDP-N-acetylglucosamine + Undecaprenylphosphate <-> UMP + Undecaprenyl diphospho N-acetyl-glucosamine in the cytosol. UDP-N-acetylglucosamine:undecaprenylphosphate N-acetylglucosamine -1-phosphate transferase (EC 2.7.8.33), no gene assigned.

superpathway of cytosolic glycolysis (plants), pyruvate dehydrogenase and TCA cycle
- NAD + CoA + 2-Oxoglutarate -> NADH + CO2 + Succinyl-CoA in the cytosol. 2-Oxogluterate dehydrogenase (EC 1.2.4.2, 1.8.1.4, 2.3.1.61), no gene assigned.

superpathway of fatty acid biosynthesis II (plant)
- NADH + H+ + (2E)-Hexadecenoyl-[acp] -> NAD + Palmitoyl-ACP in the cytosol. enoyl-[acyl-carrier-protein] reductase (NADH) (n-C16:0) (EC 1.3.1.9), no gene assigned.

palmitate biosynthesis I (animals and fungi)
- NADPH + H+ + (2E)-Hexadecenoyl-[acp] -> NADP + Palmitoyl-ACP in the cytosol. enoyl-[acyl-carrier-protein] reductase (NADPH) (n-C16:0) (EC 1.3.1.10), no gene assigned.

superpathway of branched chain amino acid biosynthesis
- NADPH + H+ + 2-Aceto-2-hydroxybutanoate -> NADP + 2,3-Dihydroxy-3-methylvalerate in the cytosol. ketol-acid reductoisomerase (2-Acetolactate) (EC 1.1.1.86), no gene assigned.

superpathway of phospholipid biosynthesis I (bacteria)
- Glycerol-3-phosphate + strcoa -> CoA + 1-octadecanoyl-sn-glycerol 3-phosphate in the cytosol. stearoyl-glycerol-3-phosphate O-acyltransferase (EC 2.3.1.15), no gene assigned.

sulfide oxidation III (persulfide dioxygenase)
- H2O + O2 + S-Sulfanylglutathione -> GSH + Sulfite in the cytosol. S-sulfanylglutathione:oxygen oxidoreductase (EC 1.13.11.18), no gene assigned.

ketogluconate metabolism
- NADP + L-Sorbosonate <-> NADPH + H+ + 2,5-diketo-D-gluconate in the cytosol. 2-dehydro-L-idonate:NADP+ 5-oxidoreductase (EC 1.1.1.274), no gene assigned.

ATP biosynthesis
- ADP [cytosol] + Phosphate [cytosol] + 4 H+ [extracellularC] -> H2O [cytosol] + ATP [cytosol] + 3 H+ [cytosol]. ATP synthase (four protons for one ATP) (periplasm) (EC 3.6.3.14, 7.1.2.2), no gene assigned.

L-leucine degradation I
- ADP + Phosphate + Isovaleryl-CoA -> ATP + CoA + Isovaleric acid in the cytosol. 4-Methyl-2-oxopentanoate:NAD+ oxidoreductase (EC 1.2.1.25), no gene assigned.